Chorismate biosynthesis in Prosthecochloris marina

Class: Metabolic intermediate biosynthesis. Proteins placed by automatic annotation (unreviewed entries).

Sub-pathway: chorismate from D-erythrose 4-phosphate and phosphoenolpyruvate
Step 1 of 7: 3-deoxy-7-phosphoheptulonate synthase (EC 2.5.1.54). Genes: CR164_01915 (A0A317T9B8)
  D-erythrose 4-phosphate + phosphoenolpyruvate + H2O = 7-phospho-2-dehydro-3-deoxy-D-arabino-heptonate + phosphate [RHEA:14717]
Step 2 of 7: 3-dehydroquinate synthase (EC 4.2.3.4). Genes: aroB (CR164_06845, A0A317T5Q0)
  7-phospho-2-dehydro-3-deoxy-D-arabino-heptonate = 3-dehydroquinate + phosphate [RHEA:21968]
Step 3 of 7: 3-dehydroquinate dehydratase (EC 4.2.1.10). Genes: aroQ (CR164_01055, A0A317T9Q6)
  3-dehydroquinate = 3-dehydroshikimate + H2O [RHEA:21096]
Step 4 of 7: shikimate dehydrogenase (NADP(+)) (EC 1.1.1.25). Genes: aroE (CR164_10405, A0A317T4A2)
  shikimate + NADP(+) = 3-dehydroshikimate + NADPH + H(+) [RHEA:17737]
Step 5 of 7: shikimate kinase (EC 2.7.1.71). Genes: aroK (CR164_06840, A0A317T9F9)
  shikimate + ATP = 3-phosphoshikimate + ADP + H(+) [RHEA:13121]
Step 6 of 7: 3-phosphoshikimate 1-carboxyvinyltransferase (EC 2.5.1.19). Genes: aroA (CR164_02895, A0A317T7I4)
  3-phosphoshikimate + phosphoenolpyruvate = 5-O-(1-carboxyvinyl)-3-phosphoshikimate + phosphate [RHEA:21256]
Step 7 of 7: chorismate synthase (EC 4.2.3.5). Genes: aroC (CR164_07005, A0A317T756)
  5-O-(1-carboxyvinyl)-3-phosphoshikimate = chorismate + phosphate [RHEA:21020]
